Sec pathway in Candidatus Uhrbacteria bacterium

Genome GCA_016699205.1 (Other_Bacteria); 4 of 9 orthologous groups present.

- SecA, Preprotein translocase subunit SecA (COG0653): IPH19_04780 (QQR60690.1, 905 aa)
- SecE, Preprotein translocase subunit SecE (COG0690): IPH19_04410 (QQR60622.1, 103 aa)
- SecY, Preprotein translocase subunit SecY (COG0201): IPH19_04585 (QQR60652.1, 425 aa)
- YidC, Membrane protein insertase Oxa1/YidC/SpoIIIJ (COG0706): IPH19_01355 (QQR61096.1, 258 aa)
Not found in this genome: SecB (COG1952), SecG (COG1314), Srp (COG0541), FtsY (COG0552), Oxa1 (COG1422)
